Protein ubiquitination in Theileria equi strain WA

Class: Protein modification. Proteins placed by automatic annotation (unreviewed entries).

Other members. Genes: BEWA_018770 (L0ATQ9), BEWA_022630 (L0AV53), BEWA_020440 (L0AVC3), BEWA_025100 (L0AXB0), BEWA_032250 (L0AXT0), BEWA_008270 (L0B0Q1), BEWA_011490 (L0B3C8), BEWA_050690 (L1LB94), BEWA_016200 (L1LCQ0), BEWA_034900 (L1LDU7), BEWA_039380 (L1LF79)
